1578165.6 (emmamglass/ProbioticsAndWomensHealth): Glycine, serine and threonine metabolism
Organism: Mycobacteroides saopaulense
33 reactions and 55 genes.
The model file names no subsystems; reactions are grouped by the subsystem or pathway that their identifiers have in BiGG, VMH, KEGG or MetaCyc, so a group may be only a fragment of its pathway.
Gene identifiers with a prefix, such as sen:SACE_1188, appear to be sequence matches in KEGG and can belong to other species.

1. L-O-Phosphoserine phosphohydrolase (rxn30983_c), EC 3.1.3.3
   phosphoserine + H2O -> Phosphate + L-Serine  (cytosol)
   Genes: sen:SACE_1188 or msao:MYCSP_15525

2. Cdp-Diacylglycerol:L-Serine 3-Phosphatidyltransferase (rxn06044_c), EC 2.7.8.8
   L-Serine + CDP-diacylglycerol <-> CMP + ps_BS + H+  (cytosol)
   Genes: msao:MYCSP_02750

3. Tryptophan Synthase (rxn33994_c), EC 4.2.1.20
   L-Serine + Indoleglycerol phosphate <-> H2O + L-Tryptophan + Glyceraldehyde3-phosphate  (cytosol)
   Genes: msao:MYCSP_11750 or msao:MYCSP_11745

4. L-Serine Ammonia-Lyase (rxn32961_c), EC 4.2.1.13, 4.3.1.17, 4.3.1.19
   L-Serine -> NH3 + Pyruvate  (cytosol)
   Genes: msao:MYCSP_11960 or msao:MYCSP_05290

5. L-Serine Hydro-Lyase (Adding Hydrogen Sulfide, L-Cysteine-Forming) (rxn05909_c), EC 4.2.1.22
   L-Serine + H+ + H2S <-> H2O + L-Cysteine  (cytosol)
   Genes: msao:MYCSP_05270

6. CYSTATHIONINE-BETA-SYNTHASE-RXN (rxn30635_c), EC 4.2.1.22
   L-Serine + Homocysteine <-> H2O + (2R)-2-azaniumyl-4-{[(2R)-2-azaniumyl-2-carboxylatoethyl]sulfanyl}butanoate  (cytosol)
   Genes: msao:MYCSP_05270

7. 5,10-Methylenetetrahydrofolate:glycine hydroxymethyltransferase (rxn38130_c), EC 2.1.2.1
   L-Serine + Tetrahydrofolate <-> H2O + Glycine + 5-10-Methylenetetrahydrofolate  (cytosol)
   Genes: msao:MYCSP_05445

8. Glycine-Cleavage Complex (Lipoylprotein), Mitochondrial (rxn30384_c), EC 1.4.4.2
   Glycine + H+ + Lipoylprotein <-> CO2 + S-Aminomethyldihydrolipoylprotein  (cytosol)
   Genes: msao:MYCSP_10945

9. S-Aminomethyldihydrolipoylprotein:(6S)-Tetrahydrofolate Aminomethyltransferase (Ammonia-Forming) (rxn06600_c), EC 2.1.2.10
   S-Aminomethyldihydrolipoylprotein + Tetrahydrofolate <-> NH3 + 5-10-Methylenetetrahydrofolate + Dihydrolipolprotein  (cytosol)
   Genes: msao:MYCSP_08505 or ssan:NX02_15605 or mmas:MYMAC_006077

10. dihydrolipoylprotein:NAD+ oxidoreductase (rxn30386_c), EC 1.8.1.4
   Dihydrolipolprotein + NAD <-> Lipoylprotein + NADH + H+  (cytosol)
   Genes: cthm:CFE_2278 or vbh:CMV30_01960 or nim:W01_10860 or msao:MYCSP_19305

11. Homoserine Dehydrogenase (rxn27933_c), EC 1.1.1.3
   NAD + L-Homoserine <-> L-Aspartate4-semialdehyde + NADH + H+  (cytosol)
   Genes: msao:MYCSP_06330 or halm:FCF25_09110

12. Homoserine Dehydrogenase (rxn27932_c), EC 1.1.1.3
   NADP + L-Homoserine <-> NADPH + H+ + L-Aspartate4-semialdehyde  (cytosol)
   Genes: msao:MYCSP_06330 or halm:FCF25_09110

13. Aspartate-Semialdehyde Dehydrogenase (rxn33374_c), EC 1.2.1.11
   4-Phospho-L-aspartate + NADPH + H+ <-> NADP + Phosphate + L-Aspartate4-semialdehyde  (cytosol)
   Genes: kci:CKCE_0405 or msao:MYCSP_01490

14. L-2,4-diaminobutyrate:2-oxoglutarate 4-aminotransferase (rxn04786_c), EC 2.6.1.-, 2.6.1.76
   L-Glutamate + L-Aspartate4-semialdehyde <-> L-2,4-Diaminobutyrate + 2-Oxoglutarate  (cytosol)
   Genes: thk:CCZ27_04215 or msao:MYCSP_07660 or msao:MYCSP_09720

15. rxn07840 (rxn07840_c), EC 1.14.11.-, 1.14.11.55
   O2 + 2-Oxoglutarate + Ectoine -> 5-Hydroxyectoine + CO2 + Succinate  (cytosol)
   Genes: msao:MYCSP_09710 or kit:CFP65_2150

16. 3Php Transaminase (rxn20630_c), EC 2.6.1.52
   2-Oxoglutarate + phosphoserine <-> 3-Phosphonooxypyruvate + L-Glutamate  (cytosol)
   Genes: msao:MYCSP_03770

17. Phosphoglycerate Dehydrogenase (rxn31801_c), EC 1.1.1.95
   NAD + 3-Phosphoglycerate <-> NADH + H+ + 3-Phosphonooxypyruvate  (cytosol)
   Genes: msao:MYCSP_15070

18. L-2,4-diaminobutanoate carboxy-lyase (rxn07465_c), EC 4.1.1.86
   H+ + L-2,4-Diaminobutyrate -> 1,3-Propanediamine + CO2  (cytosol)
   Genes: msao:MYCSP_07665

19. L-2,4-diaminobutyrate acetyltransferase (rxn04787_c), EC 2.3.1.178
   Acetyl-CoA + L-2,4-Diaminobutyrate -> N-gamma-Acetyldiaminobutyrate + CoA + H+  (cytosol)
   Genes: msao:MYCSP_09725 or nax:HC341_13130

20. Ectoine hydro-lyase (rxn04788_c), EC 4.2.1.108
   N-gamma-Acetyldiaminobutyrate <-> Ectoine + H2O  (cytosol)
   Genes: mmv:MYCMA_08505 or msao:MYCSP_09715

21. R09800 (rxn16641_c), EC 3.5.4.44
   Ectoine + H2O <-> (2S)-2-acetamido-4-aminobutanoate  (cytosol)
   Genes: pbo:PACID_31230 or htq:FRZ44_35360 or hadh:FRZ61_08310

22. N2-acetyl-L-2,4-diaminobutanoate amidohydrolase (rxn16642_c), EC 3.5.1.-, 3.5.1.125
   H2O + (2S)-2-acetamido-4-aminobutanoate <-> Acetate + L-2,4-Diaminobutyrate  (cytosol)
   Genes: daa:AKL17_0185

23. Aminoacetone:Oxygen Oxidoreductase(Deaminating) (rxn33386_c), EC 1.4.3.21, 1.4.3.4
   Aminoacetone + H2O + O2 -> NH3 + H2O2 + 2-Oxopropanal  (cytosol)
   Genes: mste:MSTE_02475 or msao:MYCSP_19685

24. Betaine-Aldehyde Dehydrogenase (rxn27728_c), EC 1.2.1.8
   Betaine aldehyde + H2O + NAD <-> BET + NADH + 2 H+  (cytosol)
   Genes: star:G3545_24405 or anc:GBB76_09075 or msao:MYCSP_19680 or azc:AZC_1184 or msao:MYCSP_15175 or hdi:HDIA_4710

25. P-Cumic Alcohol:Nadp+ Oxidoreductase (rxn33145_c), EC 1.2.1.8
   H2O + NADP + Betaine aldehyde <-> NADPH + 2 H+ + BET  (cytosol)
   Genes: star:G3545_24405 or anc:GBB76_09075 or msao:MYCSP_19680 or azc:AZC_1184 or msao:MYCSP_15175 or hdi:HDIA_4710

26. Cystathionine gamma-lyase (rxn33507_c), EC 4.4.1.1
   Cystathionine + H2O -> NH3 + L-Cysteine + 2-Oxobutyrate  (cytosol)
   Genes: msao:MYCSP_14975

27. Creatine amidinohydrolase (rxn01142_c), EC 3.5.3.3
   Creatine + H2O -> Urea + Sarcosine  (cytosol)
   Genes: yan:AYJ57_07135 or mamo:A6B35_32655

28. SARCOX-RXN (rxn31075_c), EC 1.5.3.1
   Sarcosine + H2O + O2 -> H2O2 + Glycine + Formaldehyde  (cytosol)
   Genes: bph:Bphy_6585 or ctm:Cabther_A2211

29. ATP:L-homoserine O-phosphotransferase (rxn38153_c), EC 2.7.1.39
   ATP + L-Homoserine -> O-Phospho-L-homoserine + ADP + H+  (cytosol)
   Genes: msao:MYCSP_06340

30. O-Phospho-L-homoserine phospho-lyase (adding water) (rxn31088_c), EC 4.2.3.1, 4.2.99.2
   H2O + O-Phospho-L-homoserine -> L-Threonine + Phosphate  (cytosol)
   Genes: msao:MYCSP_06335

31. L-serine dehydratase (rxn30143_c), EC 4.3.1.19
   L-Threonine -> NH3 + 2-Oxobutyrate  (cytosol)
   Genes: msao:MYCSP_11960 or msao:MYCSP_05290

32. D-Glycerate Dehydrogenase (rxn27943_c), EC 1.1.1.26, 1.1.1.29, 1.1.1.81
   NAD + Glycerate <-> Hydroxypyruvate + NADH + H+  (cytosol)
   Genes: mkn:MKAN_16900 or hpel:HZS54_15730

33. Aspartate Kinase (rxn27724_c), EC 2.7.2.4
   ATP + L-Aspartate <-> ADP + 4-Phospho-L-aspartate  (cytosol)
   Genes: msao:MYCSP_01485

Genes: pbo:PACID_31230, htq:FRZ44_35360, hadh:FRZ61_08310, msao:MYCSP_02750, sen:SACE_1188, msao:MYCSP_15525, cthm:CFE_2278, vbh:CMV30_01960, nim:W01_10860, msao:MYCSP_19305, msao:MYCSP_06330, halm:FCF25_09110, mste:MSTE_02475, msao:MYCSP_19685, star:G3545_24405, anc:GBB76_09075, msao:MYCSP_19680, azc:AZC_1184, msao:MYCSP_15175, hdi:HDIA_4710, msao:MYCSP_14975, bph:Bphy_6585, ctm:Cabther_A2211, msao:MYCSP_09710, kit:CFP65_2150, yan:AYJ57_07135, mamo:A6B35_32655, mmv:MYCMA_08505, msao:MYCSP_09715, msao:MYCSP_08505, ssan:NX02_15605, mmas:MYMAC_006077, msao:MYCSP_11750, msao:MYCSP_11745, kci:CKCE_0405, msao:MYCSP_01490, thk:CCZ27_04215, msao:MYCSP_07660, msao:MYCSP_09720, msao:MYCSP_06340, mkn:MKAN_16900, hpel:HZS54_15730, msao:MYCSP_01485, msao:MYCSP_07665, msao:MYCSP_06335, msao:MYCSP_11960, msao:MYCSP_05290, msao:MYCSP_05270, msao:MYCSP_05445, msao:MYCSP_03770, msao:MYCSP_15070, msao:MYCSP_09725, nax:HC341_13130, msao:MYCSP_10945, daa:AKL17_0185